A KEGG organism pathway
Organism: Vibrio rotiferianus (Prokaryotes > Bacteria > other Gammaproteobacteria > Vibrio)
Projected from a reference pathway through KEGG orthologs, so not all of it need apply to this organism.

Reactions
  5-Oxopentanoate <=> Glutarate. 5-Oxopentanoate + NAD+ + H2O <=> Glutarate + NADH + H+ (R02401, EC 1.2.1.20). Catalysed by succinate-semialdehyde dehydrogenase / glutarate-semialdehyde dehydrogenase: gabD (BSZ04_10270).
  (S)-2-Hydroxyglutarate => 2-Oxoglutarate. (S)-2-Hydroxyglutarate + Quinone <=> 2-Oxoglutarate + Hydroquinone (R12217, EC 1.1.5.13). Catalysed by (S)-2-hydroxyglutarate dehydrogenase: BSZ04_05340.
  Crotonoyl-CoA => (S)-3-Hydroxybutanoyl-CoA. (S)-3-Hydroxybutanoyl-CoA <=> Crotonoyl-CoA + H2O (R03026, EC 4.2.1.17). Catalysed by 3-hydroxyacyl-CoA dehydrogenase / enoyl-CoA hydratase / 3-hydroxybutyryl-CoA epimerase: BSZ04_12480; 3-hydroxyacyl-CoA dehydrogenase / enoyl-CoA hydratase / 3-hydroxybutyryl-CoA epimerase / enoyl-CoA isomerase: BSZ04_23150.
  (S)-3-Hydroxybutanoyl-CoA <=> Acetoacetyl-CoA. (S)-3-Hydroxybutanoyl-CoA + NAD+ <=> Acetoacetyl-CoA + NADH + H+ (R01975, EC 1.1.1.35). Catalysed by 3-hydroxyacyl-CoA dehydrogenase / enoyl-CoA hydratase / 3-hydroxybutyryl-CoA epimerase: BSZ04_12480; 3-hydroxyacyl-CoA dehydrogenase / enoyl-CoA hydratase / 3-hydroxybutyryl-CoA epimerase / enoyl-CoA isomerase: BSZ04_23150.
  Acetoacetyl-CoA => Acetyl-CoA. 2 Acetyl-CoA <=> CoA + Acetoacetyl-CoA (R00238, EC 2.3.1.9). Catalysed by acetyl-CoA C-acetyltransferase: BSZ04_01155, BSZ04_01700.
  L-Lysine <=> D-Lysine (R00460, EC 5.1.1.10). Catalysed by amino-acid racemase: BSZ04_00565.
  (R)-2-Hydroxyglutarate <=> 2-Oxoglutarate (R13036, EC 1.1.-.-). Catalysed by (R)-2-hydroxyglutarate dehydrogenase: BSZ04_14190.
  [Dihydrolipoyllysine-residue succinyltransferase] S-glutaryldihydrolipoyllysine => Glutaryl-CoA. Glutaryl-CoA + Enzyme N6-(dihydrolipoyl)lysine <=> CoA + [Dihydrolipoyllysine-residue succinyltransferase] S-glutaryldihydrolipoyllysine (R02571, EC 2.3.1.61). Catalysed by 2-oxoglutarate dehydrogenase E2 component (dihydrolipoamide succinyltransferase): BSZ04_19155.
  Enzyme N6-(dihydrolipoyl)lysine => Enzyme N6-(lipoyl)lysine. Enzyme N6-(dihydrolipoyl)lysine + NAD+ <=> Enzyme N6-(lipoyl)lysine + NADH + H+ (R07618, EC 1.8.1.4). Catalysed by dihydrolipoyl dehydrogenase: BSZ04_10930.
  L-Lysine => Cadaverine. L-Lysine <=> Cadaverine + CO2 (R00462, EC 4.1.1.18). Catalysed by lysine decarboxylase: BSZ04_24370.

Name of this pathway: Lysine degradation - Vibrio rotiferianus
KEGG pathway vro00310
Class: Metabolism > Amino acid metabolism
